inosine-5'-phosphate biosynthesis II

Organism: Streptococcus pneumoniae Taiwan19F-14
Source: SPNE487213Cyc 17.0 (computationally predicted pathway/genome database)

Reactions in order:
1. 5-amino-1-(5-phospho-D-ribosyl)imidazole + CO2 => 2 H+ + 5-amino-1-(5-phospho-D-ribosyl)imidazole-4-carboxylate (EC 4.1.1.21; AIRCARBOXY-RXN)
   enzyme: phosphoribosylaminoimidazole carboxylase ATPase subunit, encoded by purK (SPT_0092); located in cytoplasm
   enzyme: phosphoribosylaminoimidazole carboxylase, catalytic subunit, encoded by purE (SPT_0091); located in cytoplasm
2. ATP + 5-amino-1-(5-phospho-D-ribosyl)imidazole-4-carboxylate + L-aspartate => H+ + ADP + phosphate + 5'-phosphoribosyl-4-(N-succinocarboxamide)-5-aminoimidazole (EC 6.3.2.6; SAICARSYN-RXN)
   enzyme: phosphoribosylaminoimidazole-succinocarboxamide synthase, encoded by SPT_0083, purC (SPT_0082); located in cytoplasm
3. 5'-phosphoribosyl-4-(N-succinocarboxamide)-5-aminoimidazole => fumarate + aminoimidazole carboxamide ribonucleotide (EC 4.3.2.2; AICARSYN-RXN)
   enzyme: adenylosuccinate lyase, encoded by purB (SPT_0094); located in cytoplasm
4. 10-formyl-tetrahydrofolate + aminoimidazole carboxamide ribonucleotide => tetrahydrofolate + phosphoribosyl-formamido-carboxamide (EC 2.1.2.3; AICARTRANSFORM-RXN)
   enzyme: bifunctional phosphoribosylaminoimidazolecarboxamide formyltransferase/IMP cyclohydrolase, encoded by purH (SPT_0089); located in cytoplasm
5. phosphoribosyl-formamido-carboxamide => IMP + H2O (EC 3.5.4.10; IMPCYCLOHYDROLASE-RXN)
   enzyme: IMP cyclohydrolase, encoded by purH (SPT_0089); located in cytoplasm; evidence: computational, PMID 15189570

Genes (6): purK, purE, SPT_0083, purC, purB, purH

Identifier: PWY-6124
Synonyms: IMP biosynthesis II
Pathway class: Inosine-5'-phosphate Biosynthesis
Part of: purine nucleotides de novo biosynthesis II
Linked pathways: IMP -> guanosine nucleotides de novo biosynthesis -> adenosine nucleotides de novo biosynthesis; 5-amino-1-(5-phospho-D-ribosyl)imidazole -> 5-Aminoimidazole Ribonucleotide Biosynthesis
Evidence: computational
